Aminobenzoate degradation - Tolypothrix sp. PCC 7910
KEGG pathway toq00627
Organism: Tolypothrix sp. PCC 7910 (Prokaryotes > Bacteria > Cyanobacteriota > Tolypothrix)
The steps and any description are KEGG's general ones. This genome's genes are matched to them by orthology.
Class: Metabolism > Xenobiotics biodegradation and metabolism

## Reactions
- Benzoyl phosphate => Benzoate. Benzoyl phosphate + H2O <=> Benzoate + Orthophosphate (R01421, EC 3.6.1.7). Catalysed by acylphosphatase: HCG51_07225.
- Phenol => 4-Hydroxybenzoate. 4-Hydroxybenzoate <=> Phenol + CO2 (R01238, EC 4.1.1.61). Catalysed by flavin prenyltransferase: HCG51_22315.
- Benzamide => Benzoate. Benzamide + H2O <=> Benzoate + Ammonia (R05590, EC 3.5.1.4). Catalysed by amidase: HCG51_17420.
